Carbapenem biosynthesis - Aminipila luticellarii
KEGG pathway amij00332
Organism: Aminipila luticellarii (Prokaryotes > Bacteria > Clostridia > Aminipila)
The steps and any description are KEGG's general ones. This genome's genes are matched to them by orthology.
Class: Metabolism > Biosynthesis of other secondary metabolites

Carbapenems are broad-spectrum beta-lactam antibiotics, which are often considered as the antibiotics of last resort. A naturally occurring carbapenem, thienamycin, was first discovered in Streptomyces cattleya. This diagram shows how a simple carbapenem, carbapenem-3-carboxylate, is synthesized from malonyl-CoA and pyrroline-5-carboxylate. For structurally complex carbapenems, such as thienamycin, olivanic acid, epi-thienamycin and carbapenems of the OA-6129 group, uncertainty remains about the mechanism and timing for the inversion of the C-5 carbapenam bridgehead, the desaturation of the C-2/C-3 bond and the attachment of the C-2 and C-6 side chains.

## Reactions
- L-Glutamate => L-Glutamyl 5-phosphate. ATP + L-Glutamate <=> ADP + L-Glutamyl 5-phosphate (R00239, EC 2.7.2.11). Catalysed by glutamate 5-kinase: proB (EQM06_03595).
- L-Glutamyl 5-phosphate => L-Glutamate 5-semialdehyde. L-Glutamate 5-semialdehyde + Orthophosphate + NADP+ <=> L-Glutamyl 5-phosphate + NADPH + H+ (R03313, EC 1.2.1.41). Catalysed by glutamate-5-semialdehyde dehydrogenase: EQM06_03565.
